Pathway: DNA replication - Musca domestica (house fly)
KEGG pathway mde03030
Organism: Musca domestica (house fly) (Eukaryotes > Animals > Insects > Diptera)
Derived from the reference map by orthology, which does not show that the pathway is active here.
Class: Genetic Information Processing > Replication and repair

## Genes
- mtSSB (101895090): single-stranded DNA-binding protein, mitochondrial [K03111]
- rnh1 (101890592): ribonuclease H1 [K03469; EC 3.1.26.4]
- 101893345: replication protein A 70 kDa DNA-binding subunit [K07466]
- 131801615: replication protein A 70 kDa DNA-binding subunit-like [K07466]
- PCNA2 (101895843): proliferating cell nuclear antigen [K04802]
- 131806157: LOW QUALITY PROTEIN: proliferating cell nuclear antigen-like [K04802]
- 131807063: LOW QUALITY PROTEIN: proliferating cell nuclear antigen-like [K04802]
- Dna2 (101898323): DNA replication ATP-dependent helicase/nuclease DNA2 [K10742; EC 5.6.2.3, 3.1.-.-]
- DNApol-alpha180 (101889587): DNA polymerase alpha catalytic subunit [K02320; EC 2.7.7.7]
- DNApol-alpha50 (101888479): DNA primase small subunit [K02684; EC 2.7.7.102]
- Prim2 (101889075): DNA primase large subunit [K02685]
- PolD1 (101889918): DNA polymerase delta catalytic subunit [K02327; EC 2.7.7.7]
- 101897957: DNA polymerase delta subunit 2 [K02328]
- 131801622: DNA polymerase delta subunit 2-like [K02328]
- 101888326: DNA polymerase delta subunit 3 [K03504]
- 131803992: DNA polymerase delta subunit 3-like [K03504]
- DNApol-epsilon255 (101898658): DNA polymerase epsilon catalytic subunit 1 [K02324; EC 2.7.7.7]
- DNApol-epsilon58 (101900186): DNA polymerase epsilon subunit 2 [K02325; EC 2.7.7.7]
- Chrac-14 (101888159): DNA polymerase epsilon subunit 3 [K02326; EC 2.7.7.7]
- 101890239: DNA polymerase epsilon subunit 4 [K03506; EC 2.7.7.7]
- 131800959: DNA polymerase epsilon subunit 4-like [K03506; EC 2.7.7.7]
- Mcm2 (101901766): DNA replication licensing factor Mcm2 [K02540; EC 5.6.2.3]
- Mcm3 (101891643): DNA replication licensing factor Mcm3 [K02541; EC 5.6.2.3]
- dpa (101894499): DNA replication licensing factor MCM4 [K02212; EC 5.6.2.3]
- 101887771: LOW QUALITY PROTEIN: DNA replication licensing factor Mcm5 [K02209; EC 5.6.2.3]
- Mcm5 (131804285): DNA replication licensing factor Mcm5 [K02209; EC 5.6.2.3]
- Mcm6 (101896017): DNA replication licensing factor Mcm6 [K02542; EC 5.6.2.3]
- Mcm7 (101892317): DNA replication licensing factor Mcm7 [K02210; EC 5.6.2.3]
- RPA2 (101900475): replication protein A 32 kDa subunit [K10739]
- 101895165: uncharacterized protein LOC101895165 [K10740]
- 131806630: uncharacterized protein LOC131806630 [K10740]
- 101892845: replication factor C subunit 1 [K10754]
- Gnf1 (131800620): replication factor C subunit 1 [K10754]
- RfC4 (101894410): replication factor C subunit 2 [K10755]
- 101897517: replication factor C subunit 4 [K10755]
- RfC3 (101887938): replication factor C subunit 5 [K10756]
- RfC38 (101888939): replication factor C subunit 3 [K10756]
- 101894221: ribonuclease H2 subunit A [K10743; EC 3.1.26.4]
- 101892364: ribonuclease H2 subunit B [K10744]
- 101901815: uncharacterized protein LOC101901815 [K10745]
- 131802864: uncharacterized protein LOC131802864 [K10745]
